# Opitutia bacterium KCR 482

Carbohydrate-active enzymes of this genome, by CAZy family (locus or protein name [GenBank protein]).
Taxonomy ID: 3034326
Lineage: cellular organisms; Bacteria; Pseudomonadati; PVC group; Verrucomicrobiota; Opitutia; unclassified Opitutia
Glycoside Hydrolases (GH) in 95 proteins; GlycosylTransferases (GT) in 18 proteins; Polysaccharide Lyases (PL) in 1 proteins; Carbohydrate Esterases (CE) in 6 proteins; Carbohydrate-Binding Modules (CBM) in 9 proteins

GH2 (4): P3B99_005285 [WYJ06625.1]; P3B99_001620 (GalB) [WYJ07828.1]; P3B99_004170 [WYJ08319.1]; P3B99_007785 [WYJ07101.1]
GH5 (3): P3B99_005590 [WYJ06684.1]; P3B99_004520 [WYJ08387.1]; P3B99_003330 [WYJ08159.1]
GH10 (4): P3B99_000460 [WYJ07602.1]; P3B99_000220 [WYJ07555.1]; P3B99_000215 [WYJ07554.1]; P3B99_002430 [WYJ07982.1]
GH13 (3): P3B99_006440 [WYJ06846.1]; P3B99_006675 [WYJ06891.1]; P3B99_002710 [WYJ08037.1]
GH16 (2): P3B99_002370 [WYJ07971.1]; P3B99_000625 [WYJ07634.1]
GH28 (2): P3B99_000630 (fragment) [WYJ07635.1]; P3B99_007805 [WYJ07104.1]
GH29 (2): P3B99_007820 [WYJ07107.1]; P3B99_007260 [WYJ08444.1]
GH30 (3): P3B99_001070 [WYJ07720.1]; P3B99_004625 (fragment) [WYJ08407.1]; P3B99_005275 [WYJ06623.1]
GH31 (1): P3B99_004695 [WYJ08420.1]
GH32 (1): P3B99_004065 [WYJ08298.1]
GH35 (1): P3B99_004395 [WYJ08362.1]
GH36 (4): P3B99_007290 [WYJ07005.1]; P3B99_005240 [WYJ06616.1]; P3B99_002650 [WYJ08025.1]; P3B99_003595 [WYJ08209.1]
GH39 (4): P3B99_007230 [WYJ06999.1]; P3B99_004525 [WYJ08388.1]; P3B99_007810 [WYJ07105.1]; P3B99_002075 [WYJ07915.1]
GH43 (2): P3B99_005915 [WYJ06744.1]; P3B99_000425 [WYJ07595.1]
GH50 (5): P3B99_006190 [WYJ06798.1]; P3B99_004865 [WYJ06544.1]; P3B99_001150 (fragment) [WYJ07735.1]; P3B99_004905 [WYJ06552.1]; P3B99_001075 [WYJ07721.1]
GH51 (1): P3B99_003920 [WYJ08269.1]
GH77 (1): P3B99_001130 (MalQ) [WYJ07731.1]
GH78 (5): P3B99_006060 [WYJ06772.1]; P3B99_000840 [WYJ07674.1]; P3B99_009185 [WYJ07369.1]; P3B99_005655 [WYJ06697.1]; P3B99_004020 [WYJ08289.1]
GH92 (1): P3B99_007800 [WYJ07103.1]
GH97 (2): P3B99_007420 [WYJ07029.1]; P3B99_007425 [WYJ07030.1]
GH106 (5): P3B99_009760 [WYJ07476.1]; P3B99_000860 [WYJ07678.1]; P3B99_001955 [WYJ07892.1]; P3B99_001950 [WYJ07891.1]; P3B99_002705 [WYJ08036.1]
GH110 (2): P3B99_009145 [WYJ07361.1]; P3B99_005120 [WYJ06592.1]
GH123 (2): P3B99_000850 [WYJ07676.1]; P3B99_000980 [WYJ07702.1]
GH129 (5): P3B99_003815 [WYJ08248.1]; P3B99_009205 [WYJ07373.1]; P3B99_008355 (fragment) [WYJ07208.1]; P3B99_000845 [WYJ07675.1]; P3B99_002080 [WYJ07916.1]
GH141 (2): P3B99_009240 [WYJ07380.1]; P3B99_009225 (fragment) [WYJ07377.1]
GH142 (2): P3B99_003335 [WYJ08160.1]; P3B99_002520 [WYJ08000.1]
GH148 (12): P3B99_009800 [WYJ07484.1]; P3B99_001660 [WYJ07836.1]; P3B99_005850 [WYJ06731.1]; P3B99_008845 [WYJ07301.1]; P3B99_002930 [WYJ08080.1]; P3B99_003845 [WYJ08254.1]; P3B99_004250 [WYJ08335.1]; P3B99_008170 [WYJ07173.1]; P3B99_002935 [WYJ08081.1]; P3B99_002925 [WYJ08079.1]; P3B99_008165 [WYJ07172.1]; P3B99_002530 [WYJ08002.1]
GH163+CBMnc (1): P3B99_009390 [WYJ07408.1]
GH171 (1): P3B99_007145 [WYJ06982.1]
GH177 (5): P3B99_004470 [WYJ08377.1]; P3B99_009250 [WYJ07382.1]; P3B99_004370 [WYJ08357.1]; P3B99_009255 [WYJ07383.1]; P3B99_004465 [WYJ08376.1]
GHnc (3): P3B99_002655 [WYJ08026.1]; P3B99_005235 [WYJ06615.1]; P3B99_009435 [WYJ07415.1]
GT2 (3): P3B99_009115 [WYJ07355.1]; P3B99_001405 [WYJ07786.1]; P3B99_009385 [WYJ07407.1]
GT4 (3): P3B99_006685 [WYJ06893.1]; P3B99_006705 [WYJ06897.1]; P3B99_006690 [WYJ06894.1]
GT5 (1): P3B99_009745 (GlgA) [WYJ07473.1]
GT8 (1): P3B99_008655 [WYJ07266.1]
GT9 (1): P3B99_008940 [WYJ07320.1]
GT19 (1): P3B99_004800 [WYJ06531.1]
GT25 (1): P3B99_008660 (fragment) [WYJ07267.1]
GT28 (1): P3B99_003030 [WYJ08100.1]
GT30 (1): P3B99_007905 [WYJ07124.1]
GT35 (1): P3B99_004605 [WYJ08403.1]
GT83 (1): P3B99_009780 [WYJ07480.1]
GT118 (1): P3B99_006810 [WYJ06918.1]
GT119 (2): P3B99_004100 [WYJ08305.1]; P3B99_003025 (FtsW) [WYJ08099.1]
PL37 (1): P3B99_004340 [WYJ08351.1]
CE7 (2): P3B99_002640 [WYJ08023.1]; P3B99_005025 [WYJ06574.1]
CE11 (1): P3B99_009470 [WYJ07422.1]
CE15 (3): P3B99_009165 [WYJ07365.1]; P3B99_008245 [WYJ07188.1]; P3B99_008240 [WYJ07187.1]
CBM22+GH50 (1): P3B99_007405 [WYJ07026.1]
CBM48+GH13 (1): P3B99_006485 (GlgB) [WYJ06855.1]
CBM50 (3): P3B99_008000 [WYJ07142.1]; P3B99_000135 [WYJ07538.1]; P3B99_002225 [WYJ07943.1]
CBM50+CBM50+CBM50 (1): P3B99_003020 [WYJ08098.1]
CBM67+GH78 (1): P3B99_000200 [WYJ07551.1]
CBMnc+GH78 (1): P3B99_001650 [WYJ07834.1]